1-deoxy-D-xylulose 5-phosphate biosynthesis in Cereibacter ovatus

Class: Metabolic intermediate biosynthesis. Proteins placed by automatic annotation (unreviewed entries).

Sub-pathway: 1-deoxy-D-xylulose 5-phosphate from D-glyceraldehyde 3-phosphate and pyruvate
Step 1 of 1: 1-deoxy-D-xylulose-5-phosphate synthase (EC 2.2.1.7). Genes: dxs (SAMN05878503_104206, A0A285CRT7), dxs (SAMN05878503_11140, A0A285CX06)
  D-glyceraldehyde 3-phosphate + pyruvate + H(+) = 1-deoxy-D-xylulose 5-phosphate + CO2 [RHEA:12605]
